# Secondary metabolism > phenolics > p-coumaroyl-CoA biosynthesis > phenylalanine ammonia lyase activity > substrate adaptor of regulatory SCF ubiquitin ligase (KFB-PAL)

Organism: Panicum hallii
Source: MapMan bin assignment (PLAZA 5.0)

Genes assigned to this bin (4):
Pahal.1G083200, Pahal.1G272000, Pahal.4G095201, Pahal.8G068200

Identifier: 9.2.1.1.2
Parent bin: Secondary metabolism > phenolics > p-coumaroyl-CoA biosynthesis > phenylalanine ammonia lyase activity
